Sulfoquinovose metabolism - Ketogulonicigenium robustum
KEGG pathway kro00566
Organism: Ketogulonicigenium robustum (Prokaryotes > Bacteria > Alphaproteobacteria > Ketogulonicigenium)
Derived from the reference map by orthology, which does not show that the pathway is active here.

Reactions
UDP-glucose => UDP-6-sulfoquinovose. UDP-glucose + Sulfite <=> UDP-6-sulfoquinovose + H2O (R05775, EC 3.13.1.1). Catalysed by UDP-sulfoquinovose synthase: sqdB (BVG79_00513).
(2R)-3-Sulfolactate <=> 3-Sulfopyruvate. (2R)-3-Sulfolactate + NAD+ <=> 3-Sulfopyruvate + NADH + H+ (R07136, EC 1.1.1.37). Catalysed by malate dehydrogenase: mdh (BVG79_00132).
